Organism: Pseudomonas oryzae. Proteins placed by automatic annotation (unreviewed entries).

Sub-pathway: L-serine from 3-phospho-D-glycerate
Step 1 of 3: phosphoglycerate dehydrogenase (EC 1.1.1.95); 2-oxoglutarate reductase (EC 1.1.1.399). Genes: SAMN05216221_3798 (A0A1H1YHJ6)
  (2R)-3-phosphoglycerate + NAD(+) = 3-phosphooxypyruvate + NADH + H(+) [RHEA:12641]
  (R)-2-hydroxyglutarate + NAD(+) = 2-oxoglutarate + NADH + H(+) [RHEA:49612]
Step 2 of 3: phosphoserine transaminase (EC 2.6.1.52). Genes: serC (SAMN05216221_2660, A0A1H1V632)
  O-phospho-L-serine + 2-oxoglutarate = 3-phosphooxypyruvate + L-glutamate [RHEA:14329]
  4-(phosphooxy)-L-threonine + 2-oxoglutarate = (R)-3-hydroxy-2-oxo-4-phosphooxybutanoate + L-glutamate [RHEA:16573]
Step 3 of 3: phosphoserine phosphatase (EC 3.1.3.3). Genes: SAMN05216221_2845 (A0A1H1VQP2)
  O-phospho-L-serine + H2O = L-serine + phosphate [RHEA:21208]
  O-phospho-D-serine + H2O = D-serine + phosphate [RHEA:24873]

Pathway: L-serine biosynthesis (amino-acid biosynthesis) in Pseudomonas oryzae.
